Organism: Mus musculus
Source: Rat Genome Database disease ontology annotations
Evidence codes: ISO sequence orthology

Genes annotated directly (1):
- Frem1 (Fras1 related extracellular matrix protein 1): ISO from OMIM; ISO from ClinVar PMID:16199547; ISO from CTD PMID:23221805

Disease: Bifid Nose with or without Anorectal and Renal Anomalies
Identifier: DOID:9000566
Synonyms: BNAR; BNAR SYNDROME
Parent terms: is a rectal disease; is a kidney disease
